Peptidoglycan recycling in Mucilaginibacter polytrichastri

Class: Cell wall biogenesis. Proteins placed by automatic annotation (unreviewed entries).

Member: anhydro-N-acetylmuramic acid kinase (EC 2.7.1.170). Genes: anmK (RG47T_0263, A0A1Q5ZT24)
  1,6-anhydro-N-acetyl-beta-muramate + ATP + H2O = N-acetyl-D-muramate 6-phosphate + ADP + H(+) [RHEA:24952]
